# Predicted complex APLF-APTX-CHD1L-CLP1 and others
Organism: Homo sapiens
Complex Portal accession: CPX-26044

Components:
- TNKS (Poly [ADP-ribose] polymerase tankyrase-1, UniProt O95271)
- XRCC6 (DNA repair protein Ku70, UniProt P12956)
- XRCC5 (DNA repair protein Ku80, UniProt P13010)
- RPA2 (Replication protein A 32 kDa subunit, UniProt P15927)
- XRCC1 (DNA repair protein XRCC1, UniProt P18887)
- RPA1 (Replication protein A 70 kDa DNA-binding subunit, UniProt P27694)
- LIG3 (DNA ligase 3, UniProt P49916)
- LIG4 (DNA ligase 4, UniProt P49917)
- TERF1 (Telomeric repeat-binding factor 1, UniProt P54274)
- XRCC4 (DNA repair protein XRCC4, UniProt Q13426)
- TET2 (Methylcytosine dioxygenase TET2, UniProt Q6N021)
- RFWD3 (E3 ubiquitin-protein ligase RFWD3, UniProt Q6PCD5)
- APTX (Aprataxin, UniProt Q7Z2E3)
- TSEN54 (tRNA-splicing endonuclease subunit Sen54, UniProt Q7Z6J9)
- CHD1L (ATP-dependent chromatin remodeler CHD1L, UniProt Q86WJ1)
- APLF (Aprataxin and PNK-like factor, UniProt Q8IW19)
- TSEN2 (tRNA-splicing endonuclease subunit Sen2, UniProt Q8NCE0)
- ZNF398 (Zinc finger protein 398, UniProt Q8TD17)
- CLP1 (Polyribonucleotide 5'-hydroxyl-kinase Clp1, UniProt Q92989)
- HMCES (Abasic site processing protein HMCES, UniProt Q96FZ2)
- PNKP (Bifunctional polynucleotide phosphatase/kinase, UniProt Q96T60)
- PAXX (Protein PAXX, UniProt Q9BUH6)
- RANGRF (Ran guanine nucleotide release factor, UniProt Q9HD47)
- FARSB (Phenylalanine--tRNA ligase beta subunit, UniProt Q9NSD9)
- RNF146 (E3 ubiquitin-protein ligase RNF146, UniProt Q9NTX7)
- POT1 (Protection of telomeres protein 1, UniProt Q9NUX5)
- TIMELESS (Protein timeless homolog, UniProt Q9UNS1)

Evidence: machine learning method evidence used in automatic assertion (ECO:0008004)